Nutrient uptake > metal homeostasis > copper > uptake transport > copper transporter (COPT)
Secale cereale, MapMan bin assignment (PLAZA 5.0)

Identifier: 25.4.3.2.1
Parent bin: Nutrient uptake > metal homeostasis > copper > uptake transport

Genes assigned to this bin (5):
GWHGASIY016116, GWHGASIY026183, GWHGASIY008717, GWHGASIY007733, GWHGASIY008712
